A KEGG organism pathway
Organism: Manis javanica (Malayan pangolin) (Eukaryotes > Animals > Mammals > Pholidota)
The steps and any description are KEGG's general ones. This genome's genes are matched to them by orthology.

[Interactions and regulation (reference wiring, genes placed by orthology)]
* ZAP70 activates LAT by phosphorylation.
* LAT activates PLCG1.
* IL1B activates IL1R1.
* IL1R1 activates the complex of IRAK1/IRAK4 + MYD88 + TRAF6.
* The complex of IRAK1/IRAK4 + MYD88 + TRAF6 activates the complex of TAB3/108397364 [MAP3K7IP1] + MAP3K7.
* SYK activates BTK by phosphorylation.
* The complex of BTK + BLNK activates PLCG2.
* PRKCB activates CARD10/CARD11 by phosphorylation.
* TNF activates TNFRSF1A.
* TNFRSF1A activates the complex of TRAF2/TRAF5 + RIPK1 + TRADD.
* The complex of TRAF2/TRAF5 + RIPK1 + TRADD activates the complex of TAB3/108397364 [MAP3K7IP1] + MAP3K7.
* EDA activates EDAR.
* EDAR binds EDARADD.
* EDARADD binds TRAF6.
* TRAF6 activates the complex of TAB3/108397364 [MAP3K7IP1] + MAP3K7.
* The complex of TRAF3 + TRAF6 activates the complex of TAB3/108397364 [MAP3K7IP1] + MAP3K7.
* BIRC3/BIRC2 ubiquitinates RIPK1.
* CYLD inhibits TRAF6.
* MAP3K7 activates IKBKB by phosphorylation.
* IKBKB phosphorylates NFKBIA.
* NFKBIA dissociates from the complex of NFKB1 + RELA.
* The complex of NFKB1 + RELA induces expression of BIRC3/BIRC2, XIAP, BCL2L1, BCL2, GADD45B/GADD45G/GADD45A, TRAF1/TRAF2, BCL2A1, NFKB2, CXCL8/108398727 [IL8], IL1B, TNF, TNFAIP3, NFKBIA, PTGS2, 108383755 [CCL4], 108397673 [CXCL1_2_3]/118969284 [CXCL1_2_3] and VCAM1.
* NFKB1 induces expression of CFLAR.
* CD14 activates TLR4.
* TLR4 activates the complex of TIRAP + MYD88 and the complex of TICAM2 + TICAM1.
* The complex of TICAM2 + TICAM1 activates the complex of RIPK1 + TRAF6.
* The complex of RIPK1 + TRAF6 activates the complex of TAB3/108397364 [MAP3K7IP1] + MAP3K7.
* The complex of TIRAP + MYD88 activates the complex of IRAK1/IRAK4 + TRAF6.
* The complex of IRAK1/IRAK4 + TRAF6 activates the complex of TAB3/108397364 [MAP3K7IP1] + MAP3K7.
* TRIM25/108387798 [TRIM25] ubiquitinates RIGI.
* RIGI activates TRAF2/TRAF6.
* TRAF2/TRAF6 activates the complex of TAB3/108397364 [MAP3K7IP1] + MAP3K7.
* PPP1R13L inhibits RELA.
* CD40LG activates CD40.
* CD40 binds TRAF6 and the complex of TRAF2 + TRAF3.
* The complex of TRAF2 + TRAF3 activates MAP3K14.
* MAP3K14 activates CHUK by phosphorylation.
* CHUK activates NFKB2 by phosphorylation.
* BIRC3/BIRC2 ubiquitinates TRAF3.
* CSNK2A1/CSNK2A2 phosphorylates NFKBIA.
* NFKBIA dissociates from the complex of NFKB1 + RELA.
* The complex of NFKB1 + RELA induces expression of BCL2L1 and BCL2A1.
* NFKBIA dissociates from the complex of NFKB1 + RELA.
* The complex of NFKB1 + RELA induces expression of PLAU and BCL2L1.
* The complex of LTA + LTB activates LTBR.
* LTBR binds the complex of TRAF2 + TRAF5 and the complex of TRAF2 + TRAF3.
* The complex of TRAF2 + TRAF5 activates MAP3K14.
* MAP3K14 activates the complex of TAB3/108397364 [MAP3K7IP1] + MAP3K7.
* The complex of TRAF2 + TRAF3 activates MAP3K14.
* TNFSF14 activates LTBR.
* The complex of TRAF6 + TRAF2 activates MAP3K14 and the complex of TAB3/108397364 [MAP3K7IP1] + MAP3K7.
* TNFRSF13C binds the complex of TRAF2 + TRAF3.
* The complex of TRAF2 + TRAF3 activates MAP3K14 and BTK.
* BTK activates the complex of IKBKG + CHUK + IKBKB.
* The complex of TRAF3 + TRAF6 activates MAP3K14.
* The complex of RELB + NFKB2 induces expression of 108386387 [CCL13], CCL19, CCL21 and 108397119 [ICAM1].

[Genes]
* 108383755: C-C motif chemokine 4 [K12964]
* SYK (108384766): tyrosine-protein kinase SYK isoform X1 [K05855; EC 2.7.10.2]
* BCL2 (108385222): apoptosis regulator Bcl-2 isoform X1 [K02161]
* EDAR (108385416): tumor necrosis factor receptor superfamily member EDAR [K05162]
* TRAF5 (108385436): TNF receptor-associated factor 5 isoform X1 [K09849]
* PRKCB (108385666): protein kinase C beta type isoform X1 [K19662; EC 2.7.11.13]
* 108386387: C-C motif chemokine 13-like [K16595]
* VCAM1 (108386627): vascular cell adhesion protein 1 [K06527]
* MAP3K14 (108386996): mitogen-activated protein kinase kinase kinase 14 isoform X1 [K04466; EC 2.7.11.25]
* TNFRSF13C (108387107): tumor necrosis factor receptor superfamily member 13C isoform X1 [K05151]
* LTBR (108387605): tumor necrosis factor receptor superfamily member 3 isoform X1 [K03159]
* TNFRSF1A (108387612): tumor necrosis factor receptor superfamily member 1A isoform X1 [K03158]
* 108387798: LOW QUALITY PROTEIN: E3 ubiquitin/ISG15 ligase TRIM25-like [K10652; EC 2.3.2.27]
* BIRC3 (108389053): baculoviral IAP repeat-containing protein 3 [K16060]
* BIRC2 (108389075): baculoviral IAP repeat-containing protein 2 [K16060]
* TRAF6 (108390300): TNF receptor-associated factor 6 [K03175; EC 2.3.2.27]
* TRADD (108390345): tumor necrosis factor receptor type 1-associated DEATH domain protein isoform X1 [K03171]
* RELB (108391002): transcription factor RelB isoform X3 [K09253]
* PPP1R13L (108391020): relA-associated inhibitor isoform X1 [K27356]
* XIAP (108391115): E3 ubiquitin-protein ligase XIAP isoform X1 [K04725; EC 2.3.2.27]
* TRAF1 (108391145): TNF receptor-associated factor 1 [K03172]
* TICAM1 (108391396): TIR domain-containing adapter molecule 1 [K05842]
* ZAP70 (108391417): tyrosine-protein kinase ZAP-70 isoform X1 [K07360; EC 2.7.10.2]
* NFKB1 (108391706): nuclear factor NF-kappa-B p105 subunit [K02580]
* CD14 (108392124): monocyte differentiation antigen CD14 [K04391]
* LBP (108392489): lipopolysaccharide-binding protein [K05399]
* CARD10 (108392669): caspase recruitment domain-containing protein 10 [K20912]
* CD40 (108392900): tumor necrosis factor receptor superfamily member 5 isoform X3 [K03160]
* IL1B (108393034): interleukin-1 beta [K04519]
* BCL2L1 (108393091): bcl-2-like protein 1 isoform X1 [K04570]
* GADD45B (108393260): growth arrest and DNA damage-inducible protein GADD45 beta [K04402]
* RIPK1 (108393592): receptor-interacting serine/threonine-protein kinase 1 [K02861; EC 2.7.11.1]
* GADD45G (108393837): growth arrest and DNA damage-inducible protein GADD45 gamma [K04402]
* ATM (108394726): serine-protein kinase ATM isoform X1 [K04728; EC 2.7.11.1]
* CCL19 (108395366): C-C motif chemokine 19 [K05512]
* CFLAR (108395422): CASP8 and FADD-like apoptosis regulator isoform X1 [K04724]
* CCL21 (108395594): C-C motif chemokine 21 isoform X2 [K16062]
* LYN (108396202): tyrosine-protein kinase Lyn isoform X1 [K05854; EC 2.7.10.2]
* IRAK4 (108396677): interleukin-1 receptor-associated kinase 4 isoform X3 [K04733; EC 2.7.11.1]
* RELA (108397005): transcription factor p65 isoform X1 [K04735]
* 108397119: intercellular adhesion molecule 1-like isoform X1 [K06490]
* 108397364: TAK1-binding protein 1 [K04403]
* 108397673: growth-regulated protein homolog beta-like [K05505]
* BTK (108397835): tyrosine-protein kinase BTK [K07370; EC 2.7.10.2]
* LTB (108397876): lymphotoxin-beta isoform X1 [K03157]
* TNF (108397877): tumor necrosis factor [K03156]
* LTA (108397878): lymphotoxin-alpha [K05468]
* 108398727: C-X-C motif chemokine 15-like [K10030]
* PLAU (108398766): urokinase-type plasminogen activator [K01348; EC 3.4.21.73]
* TIRAP (108399058): toll/interleukin-1 receptor domain-containing adapter protein [K05403]
* MAP3K7 (108399127): mitogen-activated protein kinase kinase kinase 7 isoform X1 [K04427; EC 2.7.11.25]
* EDARADD (108399214): ectodysplasin-A receptor-associated adapter protein isoform X1 [K23324]
* TNFAIP3 (108399269): tumor necrosis factor alpha-induced protein 3 isoform X1 [K11859; EC 3.4.19.12]
* IKBKB (108399795): inhibitor of nuclear factor kappa-B kinase subunit beta isoform X1 [K07209; EC 2.7.11.10]
* CSNK2A1 (108400430): LOW QUALITY PROTEIN: casein kinase II subunit alpha [K03097; EC 2.7.11.1]
* PLCG2 (108400464): 1-phosphatidylinositol 4,5-bisphosphate phosphodiesterase gamma-2 isoform X1 [K05859; EC 3.1.4.11]
* TLR4 (108400680): toll-like receptor 4 isoform X1 [K10160]
* IKBKG (108400819): NF-kappa-B essential modulator isoform X1 [K07210]
* RIGI (108400836): antiviral innate immune response receptor RIG-I isoform X1 [K12646; EC 5.6.2.6]
* LY96 (108400862): lymphocyte antigen 96 [K05400]
* MYD88 (108401029): myeloid differentiation primary response protein MyD88 isoform X1 [K04729]
* TNFSF14 (108401797): tumor necrosis factor ligand superfamily member 14 isoform X1 [K05477]
* NFKBIA (108402523): NF-kappa-B inhibitor alpha [K04734]
* CARD11 (108403081): caspase recruitment domain-containing protein 11 isoform X1 [K07367]
* MALT1 (108403095): mucosa-associated lymphoid tissue lymphoma translocation protein 1 isoform X1 [K07369; EC 3.4.22.-]
* EDA (108403610): ectodysplasin-A isoform X3 [K05480]
* PARP1 (108404249): poly [ADP-ribose] polymerase 1 isoform X1 [K24070; EC 2.4.2.30]
* IL1R1 (108404707): interleukin-1 receptor type 1 [K04386]
* GADD45A (108404892): growth arrest and DNA damage-inducible protein GADD45 alpha [K04402]
* TRIM25 (108404932): E3 ubiquitin/ISG15 ligase TRIM25 isoform X1 [K10652; EC 2.3.2.27]
* NFKB2 (108405673): nuclear factor NF-kappa-B p100 subunit [K04469]
* CSNK2A2 (108406110): casein kinase II subunit alpha' isoform X2 [K03097; EC 2.7.11.1]
* TAB3 (108406119): TGF-beta-activated kinase 1 and MAP3K7-binding protein 3 [K12793]
* PTGS2 (108406216): prostaglandin G/H synthase 2 [K11987; EC 1.14.99.1]
* BLNK (108406372): B-cell linker protein isoform X1 [K07371]
* ERC1 (108406420): ELKS/Rab6-interacting/CAST family member 1 isoform X1 [K16072]
* CXCL8 (108406440): interleukin-8 isoform X1 [K10030]
* TRAF3 (108406584): TNF receptor-associated factor 3 isoform X3 [K03174]
* TRAF2 (108406827): TNF receptor-associated factor 2 isoform X4 [K03173; EC 2.3.2.27]
* PLCG1 (108407248): 1-phosphatidylinositol 4,5-bisphosphate phosphodiesterase gamma-1 isoform X3 [K01116; EC 3.1.4.11]
* TNFSF11 (108407315): tumor necrosis factor ligand superfamily member 11 [K05473]
* LCK (108407415): tyrosine-protein kinase Lck isoform X1 [K05856; EC 2.7.10.2]
* LAT (108407644): LOW QUALITY PROTEIN: linker for activation of T-cells family member 1 [K07362]
* TICAM2 (108407943): TIR domain-containing adapter molecule 2 [K05409]
* PIAS4 (108408312): E3 SUMO-protein ligase PIAS4 isoform X1 [K16065; EC 2.3.2.27]
* CYLD (108408573): ubiquitin carboxyl-terminal hydrolase CYLD isoform X1 [K08601; EC 3.4.19.12]
* PIDD1 (108408650): p53-induced death domain-containing protein 1 isoform X1 [K10130]
* BCL2A1 (108408777): bcl-2-related protein A1 [K02162]
* IRAK1 (108409511): interleukin-1 receptor-associated kinase 1 isoform X1 [K04730; EC 2.7.11.1]
* CHUK (108409586): inhibitor of nuclear factor kappa-B kinase subunit alpha isoform X1 [K04467; EC 2.7.11.10]
* CD40LG (108410086): CD40 ligand [K03161]
* 118968537: tyrosine-protein kinase Lyn [K05854; EC 2.7.10.2]
* 118969284: growth-regulated protein homolog gamma-like [K05505]

[Compounds on the reference map, across all species]
Calcium cation; Diacylglycerol; D-myo-Inositol 1,4,5-trisphosphate

The pathway described above: NF-kappa B signaling pathway - Manis javanica (Malayan pangolin)
KEGG pathway mjv04064
Class: Environmental Information Processing > Signal transduction

Nuclear factor-kappa B (NF-kappa B) is the generic name of a family of transcription factors that function as dimers and regulate genes involved in immunity, inflammation and cell survival. There are several pathways leading to NF-kappa B-activation. The canonical pathway is induced by tumour necrosis factor-alpha (TNF-alpha), interleukin-1 (IL-1) or byproducts of bacterial and viral infections. This pathway relies on IKK- mediated IkappaB-alpha phosphorylation on Ser32 and 36, leading to its degradation, which allows the p50/p65 NF-kappa B dimer to enter the nucleus and activate gene transcription. Atypical pathways are IKK-independent and rely on phosphorylation of IkappaB-alpha on Tyr42 or on Ser residues in IkappaB-alpha PEST domain. The non-canonical pathway is triggered by particular members of the TNFR superfamily, such as lymphotoxin-beta (LT-beta) or BAFF. It involves NIK and IKK-alpha-mediated p100 phosphorylation and processing to p52, resulting in nuclear translocation of p52/RelB heterodimers.

[Related pathways]
* Proteasome; Calcium signaling pathway; Cytokine-cytokine receptor interaction; Ubiquitin mediated proteolysis; Apoptosis; Osteoclast differentiation; Toll-like receptor signaling pathway; RIG-I-like receptor signaling pathway; T cell receptor signaling pathway; B cell receptor signaling pathway
